Disease: Vissers-Bodmer syndrome
Species: Mus musculus
Database: Rat Genome Database disease ontology annotations
Description: A syndrome that is characterized by global developmental delay with variably impaired intellectual development, speech delay, motor delay, and behavioral abnormalities apparent from infancy and that has material basis in heterozygous mutation in the CNOT1 gene on chromosome 16q21.
Identifier: DOID:0081397
Synonyms: VIBOS
Parent terms: is a autosomal dominant disease; is a intellectual disability; is a syndrome; is a speech disorder
Evidence codes: ISO sequence orthology

Genes annotated directly (1):
- Cnot1 (CCR4-NOT transcription complex, subunit 1): ISO from OMIM; ISO from ClinVar PMID:23186163
